# Acarbose and validamycin biosynthesis - Pseudomonas sichuanensis
KEGG pathway psih00525
Organism: Pseudomonas sichuanensis (Prokaryotes > Bacteria > other Gammaproteobacteria > Pseudomonas)
The steps and any description are KEGG's general ones. This genome's genes are matched to them by orthology.
Class: Metabolism > Biosynthesis of other secondary metabolites

[Reactions]
D-Glucose 1-phosphate => dTDP-glucose. dTTP + D-Glucose 1-phosphate <=> Diphosphate + dTDP-glucose (R02328, EC 2.7.7.24). Catalysed by glucose-1-phosphate thymidylyltransferase: rfbA (LOY51_01515), rfbA (LOY51_25330).
dTDP-glucose => dTDP-4-oxo-6-deoxy-D-glucose. dTDP-glucose <=> dTDP-4-oxo-6-deoxy-D-glucose + H2O (R06513, EC 4.2.1.46). Catalysed by dTDP-glucose 4,6-dehydratase: rfbB (LOY51_01520), rfbB (LOY51_25325).
